# Abhd5
Organism: Mus musculus (translated from human by orthology)
Modification: phosphorylation
Evidence: text mining, prediction, high-throughput screens or automatic expansion of pathway diagrams; not curated as such by hand; the effect may be indirect
Protein name: 1-acylglycerol-3-phosphate O-acyltransferase ABHD5

Proteins and sites reported downstream:
1. Rps6kb1: Thr412 [REACH; PMID 33219129]